Siroheme biosynthesis in Salinimonas sediminis

Class: Porphyrin-containing compound metabolism. Proteins placed by automatic annotation (unreviewed entries).

Sub-pathway: precorrin-2 from uroporphyrinogen III
Step 1 of 1: uroporphyrinogen-III C-methyltransferase (EC 2.1.1.107); precorrin-2 dehydrogenase (EC 1.3.1.76); sirohydrochlorin ferrochelatase (EC 4.99.1.4). Genes: cobA (D0Y50_02500, A0A346NS63)
  uroporphyrinogen III + 2 S-adenosyl-L-methionine = precorrin-2 + 2 S-adenosyl-L-homocysteine + H(+) [RHEA:32459]
  precorrin-2 + NAD(+) = sirohydrochlorin + NADH + 2 H(+) [RHEA:15613]
  siroheme + 2 H(+) = sirohydrochlorin + Fe(2+) [RHEA:24360]

Not placed at a step:
Other members. Genes: cobA (D0Y50_12040, A0A346NNA8)
